Organism: Kribbella albertanoniae. Proteins placed by automatic annotation (unreviewed entries).

Member: UDP-glucose--hexose-1-phosphate uridylyltransferase (EC 2.7.7.12). Genes: galT (E1261_09450, A0A4R4Q9F9)
  alpha-D-galactose 1-phosphate + UDP-alpha-D-glucose = alpha-D-glucose 1-phosphate + UDP-alpha-D-galactose [RHEA:13989]

Pathway: galactose metabolism (carbohydrate metabolism) in Kribbella albertanoniae.
